A KEGG organism pathway
Organism: Francisella cf. novicida Fx1 (Prokaryotes > Bacteria > other Gammaproteobacteria > Francisella)
Derived from the reference map by orthology, which does not show that the pathway is active here.

## Reactions
Phenylpyruvate <=> L-Phenylalanine. L-Phenylalanine + 2-Oxoglutarate <=> Phenylpyruvate + L-Glutamate (R00694, EC 2.6.1.1). Catalysed by aspartate aminotransferase: FNFX1_1761, FNFX1_1192, FNFX1_0403.
L-Phenylalanine => 2-Phenylacetamide. L-Phenylalanine + Oxygen <=> 2-Phenylacetamide + CO2 (R00698, EC 1.11.1.21). Catalysed by catalase-peroxidase: FNFX1_0627.

This pathway is Phenylalanine metabolism - Francisella cf. novicida Fx1.
KEGG pathway fcf00360
Class: Metabolism > Amino acid metabolism
